A KEGG organism pathway
Organism: Solidesulfovibrio sp. DCME (Prokaryotes > Bacteria > Thermodesulfobacteriota > Solidesulfovibrio)
The steps and any description are KEGG's general ones. This genome's genes are matched to them by orthology.
Only part of this genome's gene assignments is listed here.

[Reactions]
- beta-Alanine <=> 3-Oxopropanoate. beta-Alanine + 2-Oxoglutarate <=> 3-Oxopropanoate + L-Glutamate (R00908, EC 2.6.1.19). Catalysed by 4-aminobutyrate aminotransferase / (S)-3-amino-2-methylpropionate transaminase / 5-aminovalerate transaminase: gabT (ACP59X_13235).
- beta-Alanine => Pantothenate. ATP + (R)-Pantoate + beta-Alanine <=> AMP + Diphosphate + Pantothenate (R02473, EC 6.3.2.1). Catalysed by pantoate--beta-alanine ligase: panC (ACP59X_02495).
- L-Aspartate => beta-Alanine. L-Aspartate <=> beta-Alanine + CO2 (R00489, EC 4.1.1.15). Catalysed by glutamate decarboxylase: ACP59X_15410.

The pathway described above: beta-Alanine metabolism - Solidesulfovibrio sp. DCME
KEGG pathway soli00410
Class: Metabolism > Metabolism of other amino acids
